L-cysteine biosynthesis in Pandoraea morbifera

Class: Amino-acid biosynthesis. Proteins placed by automatic annotation (unreviewed entries).

Sub-pathway: L-cysteine from L-serine
Step 2 of 2: cysteine synthase (EC 2.5.1.47). Genes: cysM (PMO31116_02879, A0A5E4VYC8)
  O-acetyl-L-serine + hydrogen sulfide = L-cysteine + acetate [RHEA:14829]
